A KEGG organism pathway
Organism: Hydrogenophaga crocea (Prokaryotes > Bacteria > Betaproteobacteria > Hydrogenophaga)
Derived from the reference map by orthology, which does not show that the pathway is active here.

[Reaction sequence 1]
Step 1: Palmitoyl-CoA => trans-Hexadec-2-enoyl-CoA. Palmitoyl-CoA + FAD <=> trans-Hexadec-2-enoyl-CoA + FADH2 (R01279, EC 1.3.8.7, 1.3.8.8). Catalysed by acyl-CoA dehydrogenase: G9Q37_06255, G9Q37_09975, G9Q37_12935, G9Q37_13495, G9Q37_19225; long-chain-acyl-CoA dehydrogenase: G9Q37_06945.
Step 2: trans-Hexadec-2-enoyl-CoA <=> (S)-3-Hydroxyhexadecanoyl-CoA. (S)-3-Hydroxyhexadecanoyl-CoA <=> trans-Hexadec-2-enoyl-CoA + H2O (R04738, EC 4.2.1.17). Catalysed by enoyl-CoA hydratase: G9Q37_12395; 3-hydroxyacyl-CoA dehydrogenase / enoyl-CoA hydratase / 3-hydroxybutyryl-CoA epimerase: G9Q37_06935.
Step 3: (S)-3-Hydroxyhexadecanoyl-CoA <=> 3-Oxopalmitoyl-CoA. (S)-3-Hydroxyhexadecanoyl-CoA + NAD+ <=> 3-Oxopalmitoyl-CoA + NADH + H+ (R04737, EC 1.1.1.35). Catalysed by 3-hydroxyacyl-CoA dehydrogenase / enoyl-CoA hydratase / 3-hydroxybutyryl-CoA epimerase: G9Q37_06935; 3-hydroxyacyl-CoA dehydrogenase: G9Q37_07325, G9Q37_07685, G9Q37_13110.
Step 4: 3-Oxopalmitoyl-CoA <=> Tetradecanoyl-CoA + Acetyl-CoA. Tetradecanoyl-CoA + Acetyl-CoA <=> CoA + 3-Oxopalmitoyl-CoA (R03991, EC 2.3.1.16). Catalysed by acetyl-CoA acyltransferase: G9Q37_13105.
Step 5: Tetradecanoyl-CoA => trans-Tetradec-2-enoyl-CoA. Tetradecanoyl-CoA + FAD <=> trans-Tetradec-2-enoyl-CoA + FADH2 (R03990, EC 1.3.8.7, 1.3.8.8). Catalysed by acyl-CoA dehydrogenase: G9Q37_06255, G9Q37_09975, G9Q37_12935, G9Q37_13495, G9Q37_19225; long-chain-acyl-CoA dehydrogenase: G9Q37_06945.
Step 6: trans-Tetradec-2-enoyl-CoA <=> (S)-3-Hydroxytetradecanoyl-CoA. (S)-3-Hydroxytetradecanoyl-CoA <=> trans-Tetradec-2-enoyl-CoA + H2O (R04740, EC 4.2.1.17). Catalysed by enoyl-CoA hydratase: G9Q37_12395; 3-hydroxyacyl-CoA dehydrogenase / enoyl-CoA hydratase / 3-hydroxybutyryl-CoA epimerase: G9Q37_06935.
Step 7: (S)-3-Hydroxytetradecanoyl-CoA <=> 3-Oxotetradecanoyl-CoA. (S)-3-Hydroxytetradecanoyl-CoA + NAD+ <=> 3-Oxotetradecanoyl-CoA + NADH (R04739, EC 1.1.1.35). Catalysed by 3-hydroxyacyl-CoA dehydrogenase / enoyl-CoA hydratase / 3-hydroxybutyryl-CoA epimerase: G9Q37_06935; 3-hydroxyacyl-CoA dehydrogenase: G9Q37_07325, G9Q37_07685, G9Q37_13110.
Step 8: 3-Oxotetradecanoyl-CoA <=> Lauroyl-CoA + Acetyl-CoA. Lauroyl-CoA + Acetyl-CoA <=> CoA + 3-Oxotetradecanoyl-CoA (R03858, EC 2.3.1.16). Catalysed by acetyl-CoA acyltransferase: G9Q37_13105.
Step 9: Lauroyl-CoA => 2-trans-Dodecenoyl-CoA. Lauroyl-CoA + FAD <=> 2-trans-Dodecenoyl-CoA + FADH2 (R03857, EC 1.3.8.7, 1.3.8.8). Catalysed by acyl-CoA dehydrogenase: G9Q37_06255, G9Q37_09975, G9Q37_12935, G9Q37_13495, G9Q37_19225; long-chain-acyl-CoA dehydrogenase: G9Q37_06945.
Step 10: 2-trans-Dodecenoyl-CoA <=> (S)-3-Hydroxydodecanoyl-CoA. (S)-3-Hydroxydodecanoyl-CoA <=> 2-trans-Dodecenoyl-CoA + H2O (R04170, EC 4.2.1.17). Catalysed by enoyl-CoA hydratase: G9Q37_12395; 3-hydroxyacyl-CoA dehydrogenase / enoyl-CoA hydratase / 3-hydroxybutyryl-CoA epimerase: G9Q37_06935.
Step 11: (S)-3-Hydroxydodecanoyl-CoA <=> 3-Oxododecanoyl-CoA. (S)-3-Hydroxydodecanoyl-CoA + NAD+ <=> 3-Oxododecanoyl-CoA + NADH + H+ (R04741, EC 1.1.1.35). Catalysed by 3-hydroxyacyl-CoA dehydrogenase / enoyl-CoA hydratase / 3-hydroxybutyryl-CoA epimerase: G9Q37_06935; 3-hydroxyacyl-CoA dehydrogenase: G9Q37_07325, G9Q37_07685, G9Q37_13110.
Step 12: 3-Oxododecanoyl-CoA <=> Decanoyl-CoA + Acetyl-CoA. Decanoyl-CoA + Acetyl-CoA <=> CoA + 3-Oxododecanoyl-CoA (R04742, EC 2.3.1.16). Catalysed by acetyl-CoA acyltransferase: G9Q37_13105.
Step 13: Decanoyl-CoA => trans-Dec-2-enoyl-CoA. Decanoyl-CoA + FAD <=> trans-Dec-2-enoyl-CoA + FADH2 (R04754, EC 1.3.8.7, 1.3.8.8). Catalysed by acyl-CoA dehydrogenase: G9Q37_06255, G9Q37_09975, G9Q37_12935, G9Q37_13495, G9Q37_19225; long-chain-acyl-CoA dehydrogenase: G9Q37_06945.
Step 14: trans-Dec-2-enoyl-CoA <=> (S)-Hydroxydecanoyl-CoA. (S)-Hydroxydecanoyl-CoA <=> trans-Dec-2-enoyl-CoA + H2O (R04744, EC 4.2.1.17). Catalysed by enoyl-CoA hydratase: G9Q37_12395; 3-hydroxyacyl-CoA dehydrogenase / enoyl-CoA hydratase / 3-hydroxybutyryl-CoA epimerase: G9Q37_06935.
Step 15: (S)-Hydroxydecanoyl-CoA <=> 3-Oxodecanoyl-CoA. (S)-Hydroxydecanoyl-CoA + NAD+ <=> 3-Oxodecanoyl-CoA + NADH + H+ (R04743, EC 1.1.1.35). Catalysed by 3-hydroxyacyl-CoA dehydrogenase: G9Q37_07325, G9Q37_07685, G9Q37_13110.
Step 16: 3-Oxodecanoyl-CoA <=> Octanoyl-CoA + Acetyl-CoA. Octanoyl-CoA + Acetyl-CoA <=> CoA + 3-Oxodecanoyl-CoA (R03778, EC 2.3.1.16). Catalysed by acetyl-CoA acyltransferase: G9Q37_13105.
Step 17: Octanoyl-CoA => trans-Oct-2-enoyl-CoA. Octanoyl-CoA + FAD <=> trans-Oct-2-enoyl-CoA + FADH2 (R03777, EC 1.3.8.7, 1.3.8.8). Catalysed by acyl-CoA dehydrogenase: G9Q37_06255, G9Q37_09975, G9Q37_12935, G9Q37_13495, G9Q37_19225; long-chain-acyl-CoA dehydrogenase: G9Q37_06945.
Step 18: trans-Oct-2-enoyl-CoA <=> (S)-3-Hydroxyoctanoyl-CoA. (S)-3-Hydroxyoctanoyl-CoA <=> trans-Oct-2-enoyl-CoA + H2O (R04746, EC 4.2.1.17). Catalysed by enoyl-CoA hydratase: G9Q37_12395; 3-hydroxyacyl-CoA dehydrogenase / enoyl-CoA hydratase / 3-hydroxybutyryl-CoA epimerase: G9Q37_06935.
Step 19: (S)-3-Hydroxyoctanoyl-CoA <=> 3-Oxooctanoyl-CoA. (S)-3-Hydroxyoctanoyl-CoA + NAD+ <=> 3-Oxooctanoyl-CoA + NADH + H+ (R04745, EC 1.1.1.35). Catalysed by 3-hydroxyacyl-CoA dehydrogenase / enoyl-CoA hydratase / 3-hydroxybutyryl-CoA epimerase: G9Q37_06935; 3-hydroxyacyl-CoA dehydrogenase: G9Q37_07325, G9Q37_07685, G9Q37_13110.
Step 20: 3-Oxooctanoyl-CoA <=> Hexanoyl-CoA + Acetyl-CoA. Hexanoyl-CoA + Acetyl-CoA <=> CoA + 3-Oxooctanoyl-CoA (R04747, EC 2.3.1.16). Catalysed by acetyl-CoA acyltransferase: G9Q37_13105.
Step 21: Hexanoyl-CoA => trans-Hex-2-enoyl-CoA. Hexanoyl-CoA + FAD <=> trans-Hex-2-enoyl-CoA + FADH2 (R04751, EC 1.3.8.1, 1.3.8.7, 1.3.8.8). Catalysed by butyryl-CoA dehydrogenase: G9Q37_19160; acyl-CoA dehydrogenase: G9Q37_06255, G9Q37_09975, G9Q37_12935, G9Q37_13495, G9Q37_19225; long-chain-acyl-CoA dehydrogenase: G9Q37_06945.
Step 22: trans-Hex-2-enoyl-CoA <=> (S)-Hydroxyhexanoyl-CoA. (S)-Hydroxyhexanoyl-CoA <=> trans-Hex-2-enoyl-CoA + H2O (R04749, EC 4.2.1.17). Catalysed by enoyl-CoA hydratase: G9Q37_12395; 3-hydroxyacyl-CoA dehydrogenase / enoyl-CoA hydratase / 3-hydroxybutyryl-CoA epimerase: G9Q37_06935.
Step 23: (S)-Hydroxyhexanoyl-CoA <=> 3-Oxohexanoyl-CoA. (S)-Hydroxyhexanoyl-CoA + NAD+ <=> 3-Oxohexanoyl-CoA + NADH + H+ (R04748, EC 1.1.1.35). Catalysed by 3-hydroxyacyl-CoA dehydrogenase / enoyl-CoA hydratase / 3-hydroxybutyryl-CoA epimerase: G9Q37_06935; 3-hydroxyacyl-CoA dehydrogenase: G9Q37_07325, G9Q37_07685, G9Q37_13110.
Step 24: 3-Oxohexanoyl-CoA <=> Butanoyl-CoA + Acetyl-CoA. Acetyl-CoA + Butanoyl-CoA <=> CoA + 3-Oxohexanoyl-CoA (R01177, EC 2.3.1.16, 2.3.1.9). Catalysed by acetyl-CoA C-acetyltransferase: G9Q37_02700, G9Q37_06685, G9Q37_06940, G9Q37_07285, G9Q37_07680, G9Q37_17250, G9Q37_17385, G9Q37_19150; acetyl-CoA acyltransferase: G9Q37_13105.
Step 25: Butanoyl-CoA => Crotonoyl-CoA. Butanoyl-CoA + FAD <=> FADH2 + Crotonoyl-CoA (R01175, EC 1.3.8.1, 1.3.8.7). Catalysed by butyryl-CoA dehydrogenase: G9Q37_19160; acyl-CoA dehydrogenase: G9Q37_06255, G9Q37_09975, G9Q37_12935, G9Q37_13495, G9Q37_19225.
Step 26: Crotonoyl-CoA <=> (S)-3-Hydroxybutanoyl-CoA. (S)-3-Hydroxybutanoyl-CoA <=> Crotonoyl-CoA + H2O (R03026, EC 4.2.1.17). Catalysed by enoyl-CoA hydratase: G9Q37_12395; 3-hydroxyacyl-CoA dehydrogenase / enoyl-CoA hydratase / 3-hydroxybutyryl-CoA epimerase: G9Q37_06935.
Step 27: (S)-3-Hydroxybutanoyl-CoA <=> Acetoacetyl-CoA. (S)-3-Hydroxybutanoyl-CoA + NAD+ <=> Acetoacetyl-CoA + NADH + H+ (R01975, EC 1.1.1.35). Catalysed by 3-hydroxyacyl-CoA dehydrogenase / enoyl-CoA hydratase / 3-hydroxybutyryl-CoA epimerase: G9Q37_06935; 3-hydroxyacyl-CoA dehydrogenase: G9Q37_07325, G9Q37_07685, G9Q37_13110.
Step 28: Acetoacetyl-CoA <=> Acetyl-CoA. 2 Acetyl-CoA <=> CoA + Acetoacetyl-CoA (R00238, EC 2.3.1.16, 2.3.1.9). Catalysed by acetyl-CoA C-acetyltransferase: G9Q37_02700, G9Q37_06685, G9Q37_06940, G9Q37_07285, G9Q37_07680, G9Q37_17250, G9Q37_17385, G9Q37_19150; acetyl-CoA acyltransferase: G9Q37_13105.

[Further reactions]
- Hexadecanoic acid <=> Palmitoyl-CoA. ATP + Hexadecanoic acid + CoA <=> AMP + Palmitoyl-CoA + Diphosphate (R01280, EC 6.2.1.3). Catalysed by long-chain-fatty-acid---CoA ligase: G9Q37_01205, G9Q37_11825, G9Q37_12880, G9Q37_13425, G9Q37_16475.
- (S)-3-Hydroxybutanoyl-CoA <=> (R)-3-Hydroxybutanoyl-CoA (R03276, EC 5.1.2.3). Catalysed by 3-hydroxyacyl-CoA dehydrogenase / enoyl-CoA hydratase / 3-hydroxybutyryl-CoA epimerase: G9Q37_06935.
- Glutaryl-CoA => Crotonoyl-CoA. Glutaryl-CoA + FAD <=> FADH2 + Crotonoyl-CoA + CO2 (R02487, EC 1.3.8.6). Catalysed by glutaryl-CoA dehydrogenase: G9Q37_01905.
- Primary alcohol <=> Aldehyde. Primary alcohol + NAD+ <=> Aldehyde + NADH + H+ (R00623, EC 1.1.1.1). Catalysed by S-(hydroxymethyl)glutathione dehydrogenase / alcohol dehydrogenase: G9Q37_15180; alcohol dehydrogenase, propanol-preferring: G9Q37_06485.
- Aldehyde <=> Fatty acid. Aldehyde + NAD+ + H2O <=> Fatty acid + NADH + H+ (R00631, EC 1.2.1.3). Catalysed by aldehyde dehydrogenase (NAD+): G9Q37_08500.
- Oxidized rubredoxin => Reduced rubredoxin. 2 Reduced rubredoxin + NAD+ + H+ <=> 2 Oxidized rubredoxin + NADH (R02000, EC 1.18.1.1, 1.18.1.3). Catalysed by 3-phenylpropionate/trans-cinnamate dioxygenase ferredoxin reductase component: G9Q37_15460, G9Q37_15475, G9Q37_17245; rubredoxin---NAD+ reductase: G9Q37_17830.

This pathway is Fatty acid degradation - Hydrogenophaga crocea.
KEGG pathway hcz00071
Class: Metabolism > Lipid metabolism

[Modules complete in this genome]
- beta-Oxidation, acyl-CoA synthesis (M00086)
- beta-Oxidation (M00087)
